Pathway: Amino sugar and nucleotide sugar metabolism - Paenibacillus sonchi
KEGG pathway pson00520
Organism: Paenibacillus sonchi (Prokaryotes > Bacteria > Bacilli > Paenibacillus)
The steps and any description are KEGG's general ones. This genome's genes are matched to them by orthology.
Class: Metabolism > Glycan biosynthesis and metabolism

## UDP-MurNAc biosynthesis, Fru-6P => UDP-MurNAc (module M00995, complete in this genome)
Step 1: D-Fructose 6-phosphate => D-Glucosamine 6-phosphate. L-Glutamine + D-Fructose 6-phosphate <=> L-Glutamate + D-Glucosamine 6-phosphate (R00768, EC 2.6.1.16). Catalysed by glutamine---fructose-6-phosphate transaminase (isomerizing): glmS (JI735_04950).
Step 2: D-Glucosamine 6-phosphate <=> alpha-D-Glucosamine 1-phosphate. alpha-D-Glucosamine 1-phosphate <=> D-Glucosamine 6-phosphate (R02060, EC 5.4.2.10). Catalysed by phosphoglucosamine mutase: JI735_04955.
Step 3: alpha-D-Glucosamine 1-phosphate => N-Acetyl-alpha-D-glucosamine 1-phosphate. Acetyl-CoA + alpha-D-Glucosamine 1-phosphate <=> CoA + N-Acetyl-alpha-D-glucosamine 1-phosphate (R05332, EC 2.3.1.157). Catalysed by bifunctional UDP-N-acetylglucosamine pyrophosphorylase / glucosamine-1-phosphate N-acetyltransferase: glmU (JI735_08835).
Step 4: N-Acetyl-alpha-D-glucosamine 1-phosphate => UDP-N-acetyl-alpha-D-glucosamine. UTP + N-Acetyl-alpha-D-glucosamine 1-phosphate <=> Diphosphate + UDP-N-acetyl-alpha-D-glucosamine (R00416, EC 2.7.7.23). Catalysed by bifunctional UDP-N-acetylglucosamine pyrophosphorylase / glucosamine-1-phosphate N-acetyltransferase: glmU.
Step 5: UDP-N-acetyl-alpha-D-glucosamine => UDP-N-acetyl-3-(1-carboxyvinyl)-D-glucosamine. Phosphoenolpyruvate + UDP-N-acetyl-alpha-D-glucosamine <=> UDP-N-acetyl-3-(1-carboxyvinyl)-D-glucosamine + Orthophosphate (R00660, EC 2.5.1.7). Catalysed by UDP-N-acetylglucosamine 1-carboxyvinyltransferase: murA (JI735_00680), murA (JI735_06330), JI735_09250.
Step 6: UDP-N-acetyl-3-(1-carboxyvinyl)-D-glucosamine => UDP-N-acetylmuramate. UDP-N-acetylmuramate + NAD+ <=> UDP-N-acetyl-3-(1-carboxyvinyl)-D-glucosamine + NADH + H+ (R03191, EC 1.3.1.98). Catalysed by UDP-N-acetylmuramate dehydrogenase: murB (JI735_25650). Alternatively: UDP-N-acetylmuramate + NADP+ <=> UDP-N-acetyl-3-(1-carboxyvinyl)-D-glucosamine + NADPH + H+ (R03192, EC 1.3.1.98). Catalysed by UDP-N-acetylmuramate dehydrogenase: murB.

## UDP-Glc biosynthesis, Glc => UDP-Glc (module M00549, complete in this genome)
Step 1: alpha-D-Glucose => alpha-D-Glucose 6-phosphate. ATP + alpha-D-Glucose <=> ADP + alpha-D-Glucose 6-phosphate (R01786, EC 2.7.1.2). Catalysed by glucokinase: JI735_02530, JI735_09495.
Step 2: alpha-D-Glucose 6-phosphate <=> D-Glucose 1-phosphate. D-Glucose 1-phosphate <=> alpha-D-Glucose 6-phosphate (R00959, EC 5.4.2.2). Catalysed by phosphoglucomutase: JI735_06285.
Step 3: D-Glucose 1-phosphate <=> UDP-glucose. UTP + D-Glucose 1-phosphate <=> Diphosphate + UDP-glucose (R00289, EC 2.7.7.9). Catalysed by UTP--glucose-1-phosphate uridylyltransferase: galU (JI735_05810), galU (JI735_11900), galU (JI735_14075).

## UDP-Gal biosynthesis, Gal => UDP-Gal (module M00554, complete in this genome)
Step 1: alpha-D-Galactose => alpha-D-Galactose 1-phosphate. ATP + alpha-D-Galactose <=> ADP + alpha-D-Galactose 1-phosphate (R01092, EC 2.7.1.6). Catalysed by galactokinase: JI735_18380.
Step 2: alpha-D-Galactose 1-phosphate <=> UDP-alpha-D-galactose. UDP-glucose + alpha-D-Galactose 1-phosphate <=> D-Glucose 1-phosphate + UDP-alpha-D-galactose (R00955, EC 2.7.7.12). Catalysed by UDPglucose--hexose-1-phosphate uridylyltransferase: JI735_18390.

## UDP-GlcA/GalA biosynthesis, UDP-Glc => UDP-GlcA => UDP-GalA (module M00999, complete in this genome)
Step 1: UDP-glucose => UDP-glucuronate. UDP-glucose + H2O + 2 NAD+ <=> UDP-glucuronate + 2 NADH + 2 H+ (R00286, EC 1.1.1.22). Catalysed by UDPglucose 6-dehydrogenase: JI735_14135.
Step 2: UDP-glucuronate <=> UDP-D-galacturonate (R01385, EC 5.1.3.6). Catalysed by UDP-glucuronate 4-epimerase: JI735_09975.

## GDP-Man biosynthesis, Fru-6P => GDP-Man (module M01000, partly present)
Step 1: D-Fructose 6-phosphate <=> D-Mannose 6-phosphate. D-Mannose 6-phosphate <=> D-Fructose 6-phosphate (R00772, EC 5.3.1.8). Catalysed by mannose-6-phosphate isomerase: JI735_15955.
Step 2: D-Mannose 6-phosphate <=> D-Mannose 1-phosphate. Reaction R01818. No gene is listed for this step.
Step 3: D-Mannose 1-phosphate <=> GDP-mannose. GTP + D-Mannose 1-phosphate <=> Diphosphate + GDP-mannose (R00885, EC 2.7.7.13). Catalysed by mannose-1-phosphate guanylyltransferase: JI735_05795, JI735_14140, JI735_22085.

## Further reactions
- UDP-glucose <=> UDP-alpha-D-galactose (R00291, EC 5.1.3.2). Catalysed by UDP-glucose 4-epimerase: galE (JI735_18385).
- D-Glucosamine 6-phosphate => D-Fructose 6-phosphate. D-Glucosamine 6-phosphate + H2O <=> D-Fructose 6-phosphate + Ammonia (R00765, EC 3.5.99.6). Catalysed by glucosamine-6-phosphate deaminase: nagB (JI735_02815).
- UDP-N-acetyl-alpha-D-glucosamine <=> UDP-N-acetyl-D-mannosamine (R00420, EC 5.1.3.14). Catalysed by UDP-N-acetylglucosamine 2-epimerase (non-hydrolysing): wecB (JI735_02870), wecB (JI735_06390).
- Chitin => N-Acetyl-D-glucosamine. Chitin + H2O <=> N-Acetyl-D-glucosamine + Chitin (R01206, EC 3.2.1.14). Catalysed by chitinase: JI735_02565, JI735_02570.
- N-Acetyl-D-mannosamine 6-phosphate <=> N-Acetyl-D-glucosamine 6-phosphate. N-Acetyl-D-glucosamine 6-phosphate <=> N-Acetyl-D-mannosamine 6-phosphate (R02087, EC 5.1.3.9). Catalysed by N-acylglucosamine-6-phosphate 2-epimerase: JI735_02540.
- N-Acetyl-D-glucosamine 6-phosphate => D-Glucosamine 6-phosphate. N-Acetyl-D-glucosamine 6-phosphate + H2O <=> D-Glucosamine 6-phosphate + Acetate (R02059, EC 3.5.1.25). Catalysed by N-acetylglucosamine-6-phosphate deacetylase: nagA (JI735_02820).
- N-Acetyl-D-glucosamine => N-Acetyl-D-glucosamine 6-phosphate. Protein N(pi)-phospho-L-histidine + N-Acetyl-D-glucosamine <=> Protein histidine + N-Acetyl-D-glucosamine 6-phosphate (R05199, EC 2.7.1.193). Catalysed by sugar PTS system EIIA component: JI735_23630, JI735_32460; N-acetylglucosamine PTS system EIICBA or EIICB component: JI735_23635.
- Chitin => Chitobiose. Chitin + H2O <=> Chitobiose + Chitin (R02334, EC 3.2.1.14). Catalysed by chitinase: JI735_02565, JI735_02570.
- Chitobiose => N-Acetyl-D-glucosamine. Chitobiose + H2O <=> 2 N-Acetyl-D-glucosamine (R00022, EC 3.2.1.52). Catalysed by beta-N-acetylhexosaminidase: JI735_10265, nagZ (JI735_23875); hexosaminidase: JI735_14045.
- N-Acetylmuramic acid 6-phosphate <=> N-Acetyl-D-glucosamine 6-phosphate. (R)-Lactate + N-Acetyl-D-glucosamine 6-phosphate <=> N-Acetylmuramic acid 6-phosphate + H2O (R08555, EC 4.2.1.126). Catalysed by N-acetylmuramic acid 6-phosphate etherase: murQ (JI735_32480).
- N-Acetylmuramate => N-Acetylmuramic acid 6-phosphate. N-Acetylmuramate + Protein N(pi)-phospho-L-histidine <=> N-Acetylmuramic acid 6-phosphate + Protein histidine (R08559, EC 2.7.1.192). Catalysed by sugar PTS system EIIA component: JI735_23630, JI735_32460.
- alpha-D-Glucose 6-phosphate <=> beta-D-Fructose 6-phosphate (R02740, EC 5.3.1.9). Catalysed by glucose-6-phosphate isomerase: JI735_15545.
- alpha-D-Glucose 6-phosphate <=> D-Fructose 6-phosphate (R13199, EC 5.3.1.9). Catalysed by glucose-6-phosphate isomerase: JI735_15545.
- D-Glucose 1-phosphate <=> ADP-glucose. ATP + D-Glucose 1-phosphate <=> Diphosphate + ADP-glucose (R00948, EC 2.7.7.27). Catalysed by glucose-1-phosphate adenylyltransferase: JI735_11920, glgD (JI735_11925), JI735_26025.
- D-Glucose 1-phosphate => dTDP-glucose. dTTP + D-Glucose 1-phosphate <=> Diphosphate + dTDP-glucose (R02328, EC 2.7.7.24). Catalysed by glucose-1-phosphate thymidylyltransferase: rfbA (JI735_02275), JI735_02965, JI735_05710, JI735_07700, JI735_08035.
- 1,4-beta-D-Xylan => D-Xylose. D-Xylose + 1,4-beta-D-Xylan <=> 1,4-beta-D-Xylan + H2O (R01433, EC 3.2.1.37). Catalysed by xylan 1,4-beta-xylosidase: JI735_25055, JI735_31965; xylan 1,4-beta-xylosidase: JI735_26785, JI735_31955.
- Arabinan => L-Arabinose. Arabinan + H2O <=> Arabinan + L-Arabinose (R01762, EC 3.2.1.55). Catalysed by alpha-L-arabinofuranosidase: JI735_17795, JI735_18650; arabinoxylan arabinofuranohydrolase: JI735_32675.
- D-Mannose => D-Mannose 6-phosphate. Protein N(pi)-phospho-L-histidine + D-Mannose <=> Protein histidine + D-Mannose 6-phosphate (R02630, EC 2.7.1.191). Catalysed by mannose PTS system EIIA component: JI735_20675; mannose PTS system EIIAB component: JI735_20680; mannose PTS system EIIC component: JI735_20685; mannose PTS system EIID component: manZ (JI735_20690).
- D-Fructose => D-Fructose 6-phosphate. ATP + D-Fructose <=> ADP + D-Fructose 6-phosphate (R00760, EC 2.7.1.4). Catalysed by fructokinase: JI735_18745.
- D-Glucose => alpha-D-Glucose 6-phosphate. Protein N(pi)-phospho-L-histidine + D-Glucose <=> Protein histidine + alpha-D-Glucose 6-phosphate (R02738, EC 2.7.1.199). Catalysed by sugar PTS system EIIA component: JI735_23630, JI735_32460; glucose PTS system EIICBA or EIICB component: JI735_18430, JI735_27360.

## Modules complete in this genome
- UDP-Glc biosynthesis, Glc => UDP-Glc (M00549)
- UDP-Gal biosynthesis, Gal => UDP-Gal (M00554)
- UDP-GlcNAc biosynthesis, prokaryotes, Fru-6P => UDP-GlcNAc (M00909)
- UDP-MurNAc biosynthesis, Fru-6P => UDP-MurNAc (M00995)
- UDP-GlcA/GalA biosynthesis, UDP-Glc => UDP-GlcA => UDP-GalA (M00999)
